# Dsp
Organism: Mus musculus (translated from human by orthology)
Modification: phosphorylation
Evidence: text mining, prediction, high-throughput screens or automatic expansion of pathway diagrams; not curated as such by hand; the effect may be indirect
Protein name: Desmoplakin

Proteins and sites reported downstream:
Dsp: Ser2850 [REACH; PMID 18474624]
Ocln: Ser489 [REACH, Sparser; PMID 28331230]
Ptk2: Tyr576 [REACH, Sparser; PMID 28331230]; Tyr607 [REACH, Sparser; PMID 28331230]; Ser722 [REACH, Sparser; PMID 28331230]; Ser753 [REACH, Sparser; PMID 28331230]
Tp53: Ser18 [REACH; PMID 32059469]
Trp53: Ser18 [REACH; PMID 32059469]